EMBL GEMs Peptoclostridium litorale DSM 5388 W6: Reactions with no subsystem
Organism: Peptoclostridium litorale DSM 5388 W6
13 reactions and 12 genes.

- NADP+ + Butanol -> Butanal + H+ + NADPH in the cytosol. Alcohol dehydrogenase (butanol) NADP depnedent (EC 1.1.1, 1.1.1.-, 1.1.1.1), encoded by WP_038260845.1.
- Arsenate + Reduced thioredoxin -> Arsenite + H2O + Oxidized thioredoxin in the cytosol. Arsenate reductase (thioredoxin) (EC 1.20.4.4), encoded by WP_038261909.1.
- 4-Carboxymuconolactone -> CO2 + H+ + 5-Oxo-4,5-dihydrofuran-2-acetate in the cytosol. 4 carboxymuconolactone decarboxylase (EC 4.1.1.44), no gene assigned.
- L-Cysteine + H+ + NADPH -> L-Alanine + Hydrogen sulfide + NADP+ in the cytosol. Cysteine lyase (nadph), encoded by WP_038262211.1.
- 0.000215957 10-Formyltetrahydrofolate + 0.497466 L-Alanine + 0.000215957 S-Adenosyl-L-methionine + 0.286451 L-Arginine + 0.233442 L-Asparagine + 0.233442 L-Aspartate + 52.4155 ATP + 0.00504062 Calcium + 0.00504062 Chloride + 0.000557809 CoA + 9.68419e-05 Co2+ + 0.129292 CTP + 0.000686609 Cu2+ + 0.0886878 L-Cysteine + 0.0253397 DATP + 0.0261638 DCTP + 0.0261638 DGTP + 0.0253397 DTTP + 0.000215957 FAD + 0.00650293 Fe2+ + 0.00756142 Fe3+ + 0.254849 L-Glutamine + 0.254849 L-Glutamate + 0.59329 Glycine + 0.208303 GTP + 47.0666 H2O + 0.0917461 L-Histidine + 0.281354 L-Isoleucine + 0.189029 Potassium + 0.436303 L-Leucine + 0.332324 L-Lysine + 0.148832 L-Methionine + 0.00840103 Magnesium + 0.000215957 5,10-Methylenetetrahydrofolate + 0.000669178 Mn2+ + 9.68419e-05 Menaquinol 8 + 0.00177318 NAD+ + 0.000432883 NADP+ + 0.179414 L-Phenylalanine + 0.214074 L-Proline + 0.000215957 Pyridoxal 5'-phosphate + 0.000215957 Riboflavin + 0.208977 L-Serine + 0.004201 Sulfate + 0.000215957 5,6,7,8-Tetrahydrofolate + 0.000215957 Thiamine diphosphate + 0.245675 L-Threonine + 0.0550478 L-Tryptophan + 0.133541 L-Tyrosine + 0.0968419 Undecaprenyl-diphospho-N-acetylmuramoyl-(N-acetylglucosamine)-L-ala-D-glu-meso-2,6-diaminopimeloyl-D-ala-D-ala + 0.139553 UTP + 0.409798 L-Valine + 0.000330231 Zinc -> 52.2462 ADP + 52.2462 H+ + 52.242 Phosphate + 0.749462 Diphosphate in the cytosol. Biomass reaction, no gene assigned.
- 5-Formamido-1-(5-phospho-D-ribosyl)imidazole-4-carboxamide -> H2O + IMP in the cytosol. IMP cyclohydrolase (EC 3.5.4.10), encoded by WP_038267007.1.
- (S)-2-Acetolactate + H+ + NADPH -> (R)-2,3-Dihydroxy-3-methylbutanoate + NADP+ in the cytosol. Acetohydroxy acid isomeroreductase (EC 1.1.1.86), encoded by WP_038266829.1 or WP_038267166.1.
- Nicotinate D-ribonucleotide + Diphosphate <-> H+ + Nicotinate + 5-Phospho-alpha-D-ribose 1-diphosphate in the cytosol. Nicotinate phosphoribosyltransferase, encoded by WP_038267235.1.
- 3-Phospho-D-glycerate <-> D-Glycerate 2-phosphate in the cytosol. Phosphoglycerate mutase (EC 5.4.2.12), encoded by WP_077216559.1.
- Acetaldehyde + H2O + Ferredoxin (oxidized form 4:2) -> Acetate + 3 H+ + Ferredoxin (reduced form 4:2) in the cytosol. Acetaldehyde:ferredoxin oxidoreductase, encoded by WP_038261523.1.
- H+ + NADH + 2 NADP+ + Ferredoxin (reduced form 4:2) -> NAD+ + 2 NADPH + Ferredoxin (oxidized form 4:2) in the cytosol. Ferredoxin : nadp reductase, encoded by WP_038267491.1.
- 2 S-Adenosyl-L-methionine + Coproporphyrinogen III + 2 NADPH + 2 Ferredoxin (oxidized form 4:2) -> 2 CO2 + 2 5'-Deoxyadenosine + 2 H+ + 2 L-Methionine + 2 NADP+ + Protoporphyrinogen IX + 2 Ferredoxin (reduced form 4:2) in the cytosol. Oxygen Independent coproporphyrinogen-III oxidase, encoded by WP_077216547.1.
- CoA + Pyruvate + Ferredoxin (oxidized form 4:2) <-> Acetyl-CoA + CO2 + H+ + Ferredoxin (reduced form 4:2) in the cytosol. Pyruvate synthase, encoded by WP_038266783.1.

Genes: WP_038260845.1, WP_038261523.1, WP_038261909.1, WP_077216547.1, WP_038262211.1, WP_038267491.1, WP_038267007.1, WP_038266829.1, WP_038267166.1, WP_038267235.1, WP_077216559.1, WP_038266783.1